Pcoprophilum (Penicillium-GEMs): gibberellin biosynthesis IV (Gibberella fujikuroi)
Organism: Penicillium coprophilum
3 reactions and 2 genes.
The model file names no subsystems; reactions are grouped by the subsystem or pathway that their identifiers have in BiGG, VMH, KEGG or MetaCyc, so a group may be only a fragment of its pathway.

reaction | equation | compartment | EC | gene rule | PMID
no name ENZRXN-12067 | NADPH + oxygen + gibberellin A14-aldehyde => H2O + gibberellin A14 + NADP+ | CCO-CYTOSOL | - | PENSP1T00000007576 | -
no name ENZRXN-12061 | 2 NADP+ + oxygen + gibberellin A14 => H+ + CO2 + gibberellin A4 + 2 NADPH | CCO-CYTOSOL | - | PENSP1T00000009001 | -
no name ENZRXN-12070 | gibberellin A12 + oxygen + 2 NADP+ => CO2 + H+ + 2 NADPH + gibberellin A9 | CCO-CYTOSOL | - | PENSP1T00000009001 | -